Pathway: Nucleotide excision repair - Methylorubrum extorquens DM4
KEGG pathway mdi03420
Organism: Methylorubrum extorquens DM4 (Prokaryotes > Bacteria > Alphaproteobacteria > Methylorubrum)
Projected from a reference pathway through KEGG orthologs, so not all of it need apply to this organism.
Class: Genetic Information Processing > Replication and repair

Genes:
METDI1887: DEAD/DEAH box helicase domain protein [K03723; EC 5.6.2.4]
mfd (METDI5159): transcription repair coupling protein, ATP-dependent helicase [K03723; EC 5.6.2.4]
METDI0088: Excinuclease ABC, A subunit [K03701]
uvrA (METDI4877): DNA excision repair enzyme subunit, with UvrBC [K03701]
uvrB (METDI5049): UvrABC system protein B (UvrB protein) (Excinuclease ABC subunit B) [K03702]
uvrC (METDI3647): DNA exisiton repair enzyme together with UvrAB [K03703]
uvrD (METDI0197): DNA-dependent ATPase I and helicase II [K03657; EC 5.6.2.4]
METDI0401: putative ATP-dependent DNA helicase [K03657; EC 5.6.2.4]
polA (METDI3199): DNA polymerase I [K02335; EC 2.7.7.7]
dnlJ (METDI5692): DNA ligase, NAD(+)-dependent [K01972; EC 6.5.1.2]
